Valine, leucine and isoleucine degradation - Mycolicibacterium poriferae
KEGG pathway mpof00280
Organism: Mycolicibacterium poriferae (Prokaryotes > Bacteria > Actinomycetota > Mycolicibacterium)
Projected from a reference pathway through KEGG orthologs, so not all of it need apply to this organism.
Class: Metabolism > Amino acid metabolism

## Propanoyl-CoA metabolism, propanoyl-CoA => succinyl-CoA (module M00741, complete in this genome)
Step 1: Propanoyl-CoA => (S)-Methylmalonyl-CoA. ATP + Propanoyl-CoA + HCO3- <=> ADP + Orthophosphate + (S)-Methylmalonyl-CoA (R01859, EC 6.4.1.3). Catalysed by acetyl-CoA/propionyl-CoA/long-chain acyl-CoA carboxylase, biotin carboxylase, biotin carboxyl carrier protein: MPOR_19050; acetyl-CoA/propionyl-CoA carboxylase carboxyl transferase subunit: MPOR_39310; propionyl-CoA/long-chain acyl-CoA carboxylase carboxyl transferase subunit: MPOR_19480; acyl-CoA carboxylase epsilon subunit: MPOR_19470.
Step 2: (S)-Methylmalonyl-CoA <=> (R)-Methylmalonyl-CoA. (R)-Methylmalonyl-CoA <=> (S)-Methylmalonyl-CoA (R02765, EC 5.1.99.1). Catalysed by methylmalonyl-CoA/ethylmalonyl-CoA epimerase: mce (MPOR_44040).
Step 3: (R)-Methylmalonyl-CoA <=> Succinyl-CoA (R00833, EC 5.4.99.2). Catalysed by methylmalonyl-CoA mutase: mutA (MPOR_30750), MPOR_30760; methylmalonyl-CoA mutase, N-terminal domain: MPOR_43630; methylmalonyl-CoA mutase, C-terminal domain: MPOR_43620.

## Leucine degradation, leucine => acetoacetate + acetyl-CoA (module M00036, partly present)
Step 1: L-Leucine <=> 4-Methyl-2-oxopentanoate. L-Leucine + 2-Oxoglutarate <=> 4-Methyl-2-oxopentanoate + L-Glutamate (R01090, EC 2.6.1.42). Catalysed by branched-chain amino acid aminotransferase: ilvE_1 (MPOR_17190), ilvE_2 (MPOR_38790), MPOR_45790.
Step 2: 4-Methyl-2-oxopentanoate + Enzyme N6-(lipoyl)lysine => [Dihydrolipoyllysine-residue (2-methylpropanoyl)transferase] S-(3-methylbutanoyl)dihydrolipoyllysine. 4-Methyl-2-oxopentanoate + Thiamin diphosphate <=> 3-Methyl-1-hydroxybutyl-ThPP + CO2 (R07601, EC 1.2.4.4). Catalysed by 2-oxoisovalerate dehydrogenase E1 component: MPOR_27910. Then: 3-Methyl-1-hydroxybutyl-ThPP + Enzyme N6-(lipoyl)lysine <=> [Dihydrolipoyllysine-residue (2-methylpropanoyl)transferase] S-(3-methylbutanoyl)dihydrolipoyllysine + Thiamin diphosphate (R07602, EC 1.2.4.4). Catalysed by 2-oxoisovalerate dehydrogenase E1 component: MPOR_27910.
Step 3: [Dihydrolipoyllysine-residue (2-methylpropanoyl)transferase] S-(3-methylbutanoyl)dihydrolipoyllysine => 3-Methylbutanoyl-CoA + Enzyme N6-(dihydrolipoyl)lysine. Reaction R04097. No gene is listed for this step.
Step 4: Enzyme N6-(dihydrolipoyl)lysine => Enzyme N6-(lipoyl)lysine. Enzyme N6-(dihydrolipoyl)lysine + NAD+ <=> Enzyme N6-(lipoyl)lysine + NADH + H+ (R07618, EC 1.8.1.4). Catalysed by dihydrolipoyl dehydrogenase: lpdA (MPOR_11430).
Step 5: From the product of step 3: 3-Methylbutanoyl-CoA => 3-Methylcrotonyl-CoA. 3-Methylbutanoyl-CoA + FAD <=> 3-Methylcrotonyl-CoA + FADH2 (R04095, EC 1.3.8.7). Catalysed by acyl-CoA dehydrogenase: MPOR_03270, MPOR_06840, MPOR_08180, MPOR_22170, MPOR_22280, MPOR_28710, MPOR_37750, MPOR_37810, MPOR_40760, MPOR_43050, MPOR_43100, MPOR_43140, MPOR_49840.
Step 6: 3-Methylcrotonyl-CoA => 3-Methylglutaconyl-CoA. ATP + 3-Methylcrotonyl-CoA + HCO3- <=> ADP + Orthophosphate + 3-Methylglutaconyl-CoA (R04138, EC 6.4.1.4). Catalysed by 3-methylcrotonyl-CoA carboxylase alpha subunit: MPOR_42240; 3-methylcrotonyl-CoA carboxylase beta subunit: MPOR_42250.
Step 7: 3-Methylglutaconyl-CoA <=> (S)-3-Hydroxy-3-methylglutaryl-CoA. (S)-3-Hydroxy-3-methylglutaryl-CoA <=> 3-Methylglutaconyl-CoA + H2O (R02085, EC 4.2.1.18). Catalysed by methylglutaconyl-CoA hydratase: MPOR_23520.
Step 8: (S)-3-Hydroxy-3-methylglutaryl-CoA => Acetoacetate. (S)-3-Hydroxy-3-methylglutaryl-CoA <=> Acetyl-CoA + Acetoacetate (R01360, EC 4.1.3.4). Catalysed by hydroxymethylglutaryl-CoA lyase: MPOR_22190.

## Further reactions
  3-Methyl-2-oxobutanoic acid + Thiamin diphosphate => 2-Methyl-1-hydroxypropyl-ThPP. 3-Methyl-2-oxobutanoic acid + Thiamin diphosphate <=> 2-Methyl-1-hydroxypropyl-ThPP + CO2 (R07599, EC 1.2.4.4). Catalysed by 2-oxoisovalerate dehydrogenase E1 component: MPOR_27910.
  2-Methyl-1-hydroxypropyl-ThPP + Enzyme N6-(lipoyl)lysine <=> [Dihydrolipoyllysine-residue (2-methylpropanoyl)transferase] S-(2-methylpropanoyl)dihydrolipoyllysine + Thiamin diphosphate (R07600, EC 1.2.4.4). Catalysed by 2-oxoisovalerate dehydrogenase E1 component: MPOR_27910.
  (S)-3-Methyl-2-oxopentanoic acid + Thiamin diphosphate => 2-Methyl-1-hydroxybutyl-ThPP. (S)-3-Methyl-2-oxopentanoic acid + Thiamin diphosphate <=> 2-Methyl-1-hydroxybutyl-ThPP + CO2 (R07603, EC 1.2.4.4). Catalysed by 2-oxoisovalerate dehydrogenase E1 component: MPOR_27910.
  Enzyme N6-(lipoyl)lysine + 2-Methyl-1-hydroxybutyl-ThPP => [Dihydrolipoyllysine-residue (2-methylpropanoyl)transferase] S-(2-methylbutanoyl)dihydrolipoyllysine + Thiamin diphosphate. 2-Methyl-1-hydroxybutyl-ThPP + Enzyme N6-(lipoyl)lysine <=> [Dihydrolipoyllysine-residue (2-methylpropanoyl)transferase] S-(2-methylbutanoyl)dihydrolipoyllysine + Thiamin diphosphate (R07604, EC 1.2.4.4). Catalysed by 2-oxoisovalerate dehydrogenase E1 component: MPOR_27910.
  (S)-2-Methylbutanoyl-CoA => 2-Methylbut-2-enoyl-CoA. (S)-2-Methylbutanoyl-CoA + Acceptor <=> 2-Methylbut-2-enoyl-CoA + Reduced acceptor (R03172, EC 1.3.8.5, 1.3.8.7). Catalysed by acyl-CoA dehydrogenase: MPOR_03270, MPOR_06840, MPOR_08180, MPOR_22170, MPOR_22280, MPOR_28710, MPOR_37750, MPOR_37810, MPOR_40760, MPOR_43050, MPOR_43100, MPOR_43140, MPOR_49840; short-chain 2-methylacyl-CoA dehydrogenase: MPOR_42230.
  2-Methylbut-2-enoyl-CoA => (2S,3S)-3-Hydroxy-2-methylbutanoyl-CoA. (2S,3S)-3-Hydroxy-2-methylbutanoyl-CoA <=> 2-Methylbut-2-enoyl-CoA + H2O (R04204, EC 4.2.1.17). Catalysed by enoyl-CoA hydratase: MPOR_47440, MPOR_42200, MPOR_30560, echA17 (MPOR_24200); 3-hydroxyacyl-CoA dehydrogenase / enoyl-CoA hydratase / 3-hydroxybutyryl-CoA epimerase: MPOR_51730.
  (2S,3S)-3-Hydroxy-2-methylbutanoyl-CoA <=> 2-Methylacetoacetyl-CoA. (2S,3S)-3-Hydroxy-2-methylbutanoyl-CoA + NAD+ <=> 2-Methylacetoacetyl-CoA + NADH + H+ (R04203, EC 1.1.1.35). Catalysed by 3-hydroxyacyl-CoA dehydrogenase / enoyl-CoA hydratase / 3-hydroxybutyryl-CoA epimerase: MPOR_51730.
  2-Methylacetoacetyl-CoA => Propanoyl-CoA + Acetyl-CoA. Propanoyl-CoA + Acetyl-CoA <=> CoA + 2-Methylacetoacetyl-CoA (R00927, EC 2.3.1.16). Catalysed by acetyl-CoA acyltransferase: MPOR_23200, MPOR_29400, MPOR_43110, MPOR_46540, ltp1 (MPOR_47560).
  Acetyl-CoA <=> Acetoacetyl-CoA. 2 Acetyl-CoA <=> CoA + Acetoacetyl-CoA (R00238, EC 2.3.1.16, 2.3.1.9). Catalysed by acetyl-CoA C-acetyltransferase: MPOR_08030, MPOR_23080, MPOR_33900, MPOR_38020, MPOR_44030, MPOR_49980, MPOR_50540, MPOR_51740, MPOR_53230, MPOR_53570, fadA6 (MPOR_53700); acetyl-CoA acyltransferase: MPOR_23200, MPOR_29400, MPOR_43110, MPOR_46540, ltp1.
  2-Methylpropanoyl-CoA => 2-Methylprop-2-enoyl-CoA. 2-Methylpropanoyl-CoA + Acceptor <=> 2-Methylprop-2-enoyl-CoA + Reduced acceptor (R02661, EC 1.3.8.5, 1.3.8.7). Catalysed by acyl-CoA dehydrogenase: MPOR_03270, MPOR_06840, MPOR_08180, MPOR_22170, MPOR_22280, MPOR_28710, MPOR_37750, MPOR_37810, MPOR_40760, MPOR_43050, MPOR_43100, MPOR_43140, MPOR_49840; short-chain 2-methylacyl-CoA dehydrogenase: MPOR_42230.
  2-Methylprop-2-enoyl-CoA => (S)-3-Hydroxyisobutyryl-CoA. 2-Methylprop-2-enoyl-CoA + H2O <=> (S)-3-Hydroxyisobutyryl-CoA (R04224, EC 4.2.1.17). Catalysed by enoyl-CoA hydratase: MPOR_47440, MPOR_42200, MPOR_30560, echA17; 3-hydroxyacyl-CoA dehydrogenase / enoyl-CoA hydratase / 3-hydroxybutyryl-CoA epimerase: MPOR_51730.
  (S)-3-Hydroxyisobutyrate <=> (S)-Methylmalonate semialdehyde. (S)-3-Hydroxyisobutyrate + NAD+ <=> (S)-Methylmalonate semialdehyde + NADH + H+ (R05066, EC 1.1.1.31). Catalysed by 3-hydroxyisobutyrate dehydrogenase: mmsB (MPOR_16450), MPOR_42950.
  (S)-Methylmalonate semialdehyde => Methylmalonate. (S)-Methylmalonate semialdehyde + NAD+ + H2O <=> Methylmalonate + NADH + H+ (R03869, EC 1.2.1.3). Catalysed by aldehyde dehydrogenase (NAD+): MPOR_06770, MPOR_07870, MPOR_23360, MPOR_25550, MPOR_42740, MPOR_50710, MPOR_52620.
  Methylmalonate => (R)-Methylmalonyl-CoA. Methylmalonate + CoA + ATP <=> (R)-Methylmalonyl-CoA + AMP + Diphosphate (R03383, EC 6.2.1.-). Catalysed by malonyl-CoA/methylmalonyl-CoA synthetase: MPOR_48000.
  3-Methylcrotonyl-CoA <=> 3-Hydroxyisovaleryl-CoA. 3-Hydroxyisovaleryl-CoA <=> 3-Methylcrotonyl-CoA + H2O (R04137, EC 4.2.1.17). Catalysed by enoyl-CoA hydratase: MPOR_47440, MPOR_42200, MPOR_30560, echA17; 3-hydroxyacyl-CoA dehydrogenase / enoyl-CoA hydratase / 3-hydroxybutyryl-CoA epimerase: MPOR_51730.
  Acetoacetate => Acetoacetyl-CoA. ATP + Acetoacetate + CoA <=> AMP + Diphosphate + Acetoacetyl-CoA (R01357, EC 6.2.1.16). Catalysed by acetoacetyl-CoA synthetase: MPOR_53930.
  L-Valine <=> 3-Methyl-2-oxobutanoic acid. L-Valine + 2-Oxoglutarate <=> 3-Methyl-2-oxobutanoic acid + L-Glutamate (R01214, EC 2.6.1.42). Catalysed by branched-chain amino acid aminotransferase: ilvE_1, ilvE_2, MPOR_45790.
  2-Methyl-3-oxopropanoate => Propanoyl-CoA. 2-Methyl-3-oxopropanoate + CoA + NAD+ <=> Propanoyl-CoA + CO2 + NADH + H+ (R00922, EC 1.2.1.27). Catalysed by malonate-semialdehyde dehydrogenase (acetylating) / methylmalonate-semialdehyde dehydrogenase: mmsA_1 (MPOR_16470), mmsA_2 (MPOR_22750).
  L-Isoleucine <=> (S)-3-Methyl-2-oxopentanoic acid. L-Isoleucine + 2-Oxoglutarate <=> (S)-3-Methyl-2-oxopentanoic acid + L-Glutamate (R02199, EC 2.6.1.42). Catalysed by branched-chain amino acid aminotransferase: ilvE_1, ilvE_2, MPOR_45790.
  L-3-Aminoisobutanoate <=> (S)-Methylmalonate semialdehyde. L-3-Aminoisobutanoate + 2-Oxoglutarate <=> (S)-Methylmalonate semialdehyde + L-Glutamate (R04188, EC 2.6.1.22). Catalysed by 4-aminobutyrate aminotransferase / (S)-3-amino-2-methylpropionate transaminase / 5-aminovalerate transaminase: gabT (MPOR_28860).

## Compounds on the reference map, across all species
Acetyl-CoA; Thiamin diphosphate; Succinyl-CoA; Propanoyl-CoA; L-Leucine; 3-Methyl-2-oxobutanoic acid; Acetoacetate; L-Valine; 4-Methyl-2-oxopentanoate; Acetoacetyl-CoA; 2-Methyl-3-oxopropanoate; (S)-3-Hydroxy-3-methylglutaryl-CoA; L-Isoleucine; 2-Methylpropanoyl-CoA; (S)-3-Methyl-2-oxopentanoic acid; (S)-Methylmalonyl-CoA; (R)-3-Amino-2-methylpropanoate; (R)-Methylmalonyl-CoA; Methylmalonate; 3-Methylbutanoyl-CoA; 3-Methylcrotonyl-CoA; 3-Methylglutaconyl-CoA; L-3-Aminoisobutanoate; 2-Methylacetoacetyl-CoA; 2-Methylbut-2-enoyl-CoA; 2-Methylprop-2-enoyl-CoA; (2S,3S)-3-Hydroxy-2-methylbutanoyl-CoA; Branched chain fatty acid; 3-Hydroxyisovaleryl-CoA; (S)-3-Hydroxyisobutyryl-CoA; (S)-3-Hydroxyisobutyrate; (S)-Methylmalonate semialdehyde; Enzyme N6-(lipoyl)lysine; Enzyme N6-(dihydrolipoyl)lysine; 3-Methyl-1-hydroxybutyl-ThPP; [Dihydrolipoyllysine-residue (2-methylpropanoyl)transferase] S-(3-methylbutanoyl)dihydrolipoyllysine; 2-Methyl-1-hydroxypropyl-ThPP; [Dihydrolipoyllysine-residue (2-methylpropanoyl)transferase] S-(2-methylpropanoyl)dihydrolipoyllysine; 2-Methyl-1-hydroxybutyl-ThPP; [Dihydrolipoyllysine-residue (2-methylpropanoyl)transferase] S-(2-methylbutanoyl)dihydrolipoyllysine; (S)-2-Methylbutanoyl-CoA; 3-Hydroxyisovalerate

## Modules complete in this genome
  Propanoyl-CoA metabolism, propanoyl-CoA => succinyl-CoA (M00741)

## Related pathways
  Citrate cycle (TCA cycle); Pyrimidine metabolism; Valine, leucine and isoleucine biosynthesis; Propanoate metabolism; Terpenoid backbone biosynthesis
